Organism: Gossypium hirsutum
Source: MapMan bin assignment (PLAZA 5.0)

Catalytic subunit alpha (7):
Gohir.A07G206800 Gohir.A09G012900 Gohir.A11G070750 Gohir.D07G213000 Gohir.D09G011566 Gohir.D11G010450 Gohir.D11G074650

Subunit beta (13):
Gohir.D08G216900, Gohir.D05G102000, Gohir.D06G217300, Gohir.D03G137000, Gohir.A08G197100, Gohir.A05G102300, Gohir.D07G198300, Gohir.D08G214300, Gohir.D13G237800, Gohir.A06G204200, Gohir.A03G031400, Gohir.A08G199800, Gohir.A07G192000

Subunit gamma (10):
Gohir.A11G036200 Gohir.D11G039700 Gohir.A13G071600 Gohir.A07G051400 Gohir.D12G191400 Gohir.D07G055800 Gohir.D02G216800 Gohir.A12G189100 Gohir.D13G071900 Gohir.A03G195700

Subunit betagamma (10):
Gohir.A02G048300, Gohir.A08G209700, Gohir.A10G162700, Gohir.A11G265800, Gohir.A11G295200, Gohir.D02G053400, Gohir.D08G226600, Gohir.D10G169100, Gohir.D11G275900, Gohir.D11G311700

MapMan bin: Multi-process regulation > SnRK1-kinase regulatory system > SnRK1 protein kinase complex
Identifier: 27.3.1
Parent bin: Multi-process regulation > SnRK1-kinase regulatory system
Child terms with annotated genes: Multi-process regulation > SnRK1-kinase regulatory system > SnRK1 protein kinase complex > catalytic subunit alpha (7); Multi-process regulation > SnRK1-kinase regulatory system > SnRK1 protein kinase complex > regulatory subunit beta (13); Multi-process regulation > SnRK1-kinase regulatory system > SnRK1 protein kinase complex > regulatory subunit gamma (10); Multi-process regulation > SnRK1-kinase regulatory system > SnRK1 protein kinase complex > regulatory subunit betagamma (10)
